Riboflavin biosynthesis in Lentzea albidocapillata

Class: Cofactor biosynthesis. Proteins placed by automatic annotation (unreviewed entries).

Sub-pathway: 2-hydroxy-3-oxobutyl phosphate from D-ribulose 5-phosphate
Step 1 of 1: 3,4-dihydroxy-2-butanone-4-phosphate synthase (EC 4.1.99.12). Genes: SAMN05660733_01456 (A0A1W2BFK7)
  D-ribulose 5-phosphate = (2S)-2-hydroxy-3-oxobutyl phosphate + formate + H(+) [RHEA:18457]
Step 1 of 1: 3,4-dihydroxy-2-butanone-4-phosphate synthase (EC 4.1.99.12); GTP cyclohydrolase II (EC 3.5.4.25). Genes: ribBA (SAMN05660733_07985, A0A1W2FSZ2)
  D-ribulose 5-phosphate = (2S)-2-hydroxy-3-oxobutyl phosphate + formate + H(+) [RHEA:18457]
  GTP + 4 H2O = 2,5-diamino-6-hydroxy-4-(5-phosphoribosylamino)-pyrimidine + formate + 2 phosphate + 3 H(+) [RHEA:23704]

Sub-pathway: 5-amino-6-(D-ribitylamino)uracil from GTP
Step 1 of 4: GTP cyclohydrolase II (EC 3.5.4.25). Genes: ribA (SAMN05660733_05692, A0A1W2FCW5)
  GTP + 4 H2O = 2,5-diamino-6-hydroxy-4-(5-phosphoribosylamino)-pyrimidine + formate + 2 phosphate + 3 H(+) [RHEA:23704]
Step 2 of 4: diaminohydroxyphosphoribosylaminopyrimidine deaminase (EC 3.5.4.26); 5-amino-6-(5-phosphoribosylamino)uracil reductase (EC 1.1.1.193). Genes: SAMN05660733_07983 (A0A1W2FT38)
  2,5-diamino-6-hydroxy-4-(5-phosphoribosylamino)-pyrimidine + H2O + H(+) = 5-amino-6-(5-phospho-D-ribosylamino)uracil + NH4(+) [RHEA:21868]
  5-amino-6-(5-phospho-D-ribitylamino)uracil + NADP(+) = 5-amino-6-(5-phospho-D-ribosylamino)uracil + NADPH + H(+) [RHEA:17845]

Sub-pathway: riboflavin from 2-hydroxy-3-oxobutyl phosphate and 5-amino-6-(D-ribitylamino)uracil
Step 1 of 2: 6,7-dimethyl-8-ribityllumazine synthase (EC 2.5.1.78). Genes: ribH (SAMN05660733_07986, A0A1W2FU07)
  (2S)-2-hydroxy-3-oxobutyl phosphate + 5-amino-6-(D-ribitylamino)uracil = 6,7-dimethyl-8-(1-D-ribityl)lumazine + phosphate + 2 H2O + H(+) [RHEA:26152]
